MapMan bin: RNA biosynthesis > RNA polymerase II-dependent transcription > RNA polymerase-II assembly and nuclear import > assembly factor (RPAP3)
Species: Daucus carota
Database: MapMan bin assignment (PLAZA 5.0)
Identifier: 15.3.1.1
Parent bin: RNA biosynthesis > RNA polymerase II-dependent transcription > RNA polymerase-II assembly and nuclear import

Genes assigned to this bin (1):
- DCAR_029350
